One subsystem of EMBL GEMs Alicyclobacillus herbarius DSM 13609, a genome-scale metabolic model of Alicyclobacillus herbarius DSM 13609: 21 reactions and 19 genes.
The model file names no subsystems; reactions are grouped by the subsystem or pathway that their identifiers have in BiGG, VMH, KEGG or MetaCyc, so a group may be only a fragment of its pathway.

reaction | equation | compartment | EC | gene rule | PMID
Adenylosuccinate synthase | L-Aspartate + GTP + IMP -> N6-(1,2-Dicarboxyethyl)-AMP + GDP + 2 H+ + Phosphate | cytosol | 6.3.4.4 | WP_035454142.1 | -
Adenylsuccinate lyase | N6-(1,2-Dicarboxyethyl)-AMP <-> AMP + Fumarate | cytosol | 4.3.2.2 | WP_026961513.1 | -
Adenylosuccinate lyase | (S)-2-[5-Amino-1-(5-phospho-D-ribosyl)imidazole-4-carboxamido]succinate <-> 5-Amino-1-(5-Phospho-D-ribosyl)imidazole-4-carboxamide + Fumarate | cytosol | 4.3.2.2 | WP_026961513.1 | -
Phosphoribosylaminoimidazolecarboxamide formyltransferase | 10-Formyltetrahydrofolate + 5-Amino-1-(5-Phospho-D-ribosyl)imidazole-4-carboxamide <-> 5-Formamido-1-(5-phospho-D-ribosyl)imidazole-4-carboxamide + 5,6,7,8-Tetrahydrofolate | cytosol | 2.1.2.3 | WP_035452815.1 | -
Phosphoribosylglycinamide formyltransferase | 10-Formyltetrahydrofolate + N1-(5-Phospho-D-ribosyl)glycinamide <-> N2-Formyl-N1-(5-phospho-D-ribosyl)glycinamide + H+ + 5,6,7,8-Tetrahydrofolate | cytosol | 2.1.2.2 | WP_035452818.1 | -
Phosphoribosylformylglycinamidine synthase | ATP + N2-Formyl-N1-(5-phospho-D-ribosyl)glycinamide + L-Glutamine + H2O -> ADP + 2-(Formamido)-N1-(5-phospho-D-ribosyl)acetamidine + L-Glutamate + H+ + Phosphate | cytosol | 6.3.5.3 | WP_026961510.1 | -
Phosphoribosylaminoimidazole synthase | ATP + 2-(Formamido)-N1-(5-phospho-D-ribosyl)acetamidine -> ADP + 5-amino-1-(5-phospho-D-ribosyl)imidazole + 2 H+ + Phosphate | cytosol | 6.3.3.1 | WP_026961507.1 | -
Aspartate carbamoyltransferase | L-Aspartate + Carbamoyl phosphate -> N-Carbamoyl-L-aspartate + H+ + Phosphate | cytosol | 2.1.3.2 | WP_081411931.1 | -
Dihydroorotase | (S)-Dihydroorotate + H2O <-> N-Carbamoyl-L-aspartate + H+ | cytosol | 3.5.2.3 | WP_026961684.1 or WP_081411931.1 | -
CTP synthase (glutamine) | ATP + L-Glutamine + H2O + UTP -> ADP + CTP + L-Glutamate + 2 H+ + Phosphate | cytosol | 6.3.4.2 | WP_026963010.1 | -
Dihydoorotic acid dehydrogenase (quinone8) | (S)-Dihydroorotate + Ubiquinone-8 -> Orotate + Ubiquinol-8 | cytosol | - | WP_051344007.1 | -
Orotate phosphoribosyltransferase | Orotidine 5'-phosphate + Diphosphate <-> Orotate + 5-Phospho-alpha-D-ribose 1-diphosphate | cytosol | 2.4.2.10 | WP_035452929.1 | -
Glutamine phosphoribosyldiphosphate amidotransferase | L-Glutamine + H2O + 5-Phospho-alpha-D-ribose 1-diphosphate -> L-Glutamate + Diphosphate + 5-Phospho-beta-D-ribosylamine | cytosol | 2.4.2.14 | WP_026961508.1 | -
Phosphoribosylglycinamide synthase | ATP + Glycine + 5-Phospho-beta-D-ribosylamine <-> ADP + N1-(5-Phospho-D-ribosyl)glycinamide + H+ + Phosphate | cytosol | 6.3.4.13 | WP_026961505.1 | -
Dihydroorotic acid (menaquinone-8) | (S)-Dihydroorotate + Menaquinone 8 -> Menaquinol 8 + Orotate | cytosol | - | WP_051344007.1 | -
Dihydoorotic acid dehydrogenase  irreversible | (S)-Dihydroorotate + O2 -> Hydrogen peroxide + Orotate | cytosol | 1.3.99.11 | WP_051344007.1 | -
IMP dehydrogenase | H2O + IMP + Nicotinamide adenine dinucleotide -> H+ + Nicotinamide adenine dinucleotide - reduced + Xanthosine 5'-phosphate | cytosol | 1.1.1.205 | WP_026960777.1 or WP_035454431.1 | -
GMP synthase | ATP + L-Glutamine + H2O + Xanthosine 5'-phosphate -> AMP + L-Glutamate + GMP + 2 H+ + Diphosphate | cytosol | 6.3.5.2 | WP_035452820.1 | -
Guanylate kinase  GMPdATP | DATP + GMP <-> DADP + GDP | cytosol | 2.7.4.8 | WP_026961692.1 | -
Orotidine-5'-phosphate decarboxylase | H+ + Orotidine 5'-phosphate -> CO2 + UMP | cytosol | 4.1.1.23 | WP_035452882.1 | -
Phosphoribosylaminoimidazolesuccinocarboxamide synthase | 5-amino-1-(5-phospho-D-ribosyl)imidazole-4-carboxylate + L-Aspartate + ATP -> (S)-2-[5-Amino-1-(5-phospho-D-ribosyl)imidazole-4-carboxamido]succinate + ADP + H+ + Phosphate | cytosol | 6.3.2.6 | WP_026961512.1 | -

Subsystem: Purine and Pyrimidine Biosynthesis